Organism: Williopsis jadinii. Proteins placed by automatic annotation (unreviewed entries).

Member: glutamate synthase (NADH) (EC 1.4.1.14). Genes: CYBJADRAFT_169895 (A0A1E4RUB6)
  2 L-glutamate + NAD(+) = L-glutamine + 2-oxoglutarate + NADH + H(+) [RHEA:13753]

Pathway: nitrogen metabolism (energy metabolism) in Williopsis jadinii.
